Organism: Neokomagataea tanensis AH13 NBRC 106556, genome GCF_006542335.1 (Alphaproteobacteria); 1 of 6 orthologous groups of one pathway present.

- SuhB, Archaeal fructose-1,6-bisphosphatase (COG0483; EC 3.1.3.11): D5366_RS00330 (WP_170211021.1, 270 aa), D5366_RS00785 (WP_141491874.1, 277 aa), D5366_RS02125 (WP_141492094.1, 266 aa)
  beta-D-fructose 1,6-bisphosphate + H2O = beta-D-fructose 6-phosphate + phosphate
Not found in this genome: PpsA (COG0574), PckA (COG1866), PckG (COG1274), Fbp (COG0158), FbpC (COG3855)

Pathway or system: Gluconeogenesis.
